Organism: Haloechinothrix aidingensis. Proteins placed by automatic annotation (unreviewed entries).

Sub-pathway: heme O from protoheme
Step 1 of 1: heme o synthase (EC 2.5.1.141). Genes: ctaB (H0B56_10355, A0A838A3S2)
  heme b + (2E,6E)-farnesyl diphosphate + H2O = Fe(II)-heme o + diphosphate [RHEA:28070]

Pathway: heme O biosynthesis (porphyrin-containing compound metabolism) in Haloechinothrix aidingensis.
